GMP biosynthesis in Mangrovihabitans endophyticus

Class: Purine metabolism. Proteins placed by automatic annotation (unreviewed entries).

Sub-pathway: GMP from XMP (L-Gln route)
Step 1 of 1: GMP synthase (glutamine-hydrolyzing) (EC 6.3.5.2). Genes: guaA (GCM10012284_27700, A0A8J3FPS1)
  XMP + L-glutamine + ATP + H2O = GMP + L-glutamate + AMP + diphosphate + 2 H(+) [RHEA:11680]
